One subsystem of KBase model GCF_000967425.1, a genome-scale metabolic model of Pseudorhizobium banfieldiae: 7 reactions and 8 genes.
The model file names no subsystems; reactions are grouped by the subsystem or pathway that their identifiers have in BiGG, VMH, KEGG or MetaCyc, so a group may be only a fragment of its pathway.

- NADH + H+ + 2 NO ⇌ H2O + NAD + Nitrous oxide in the cytosol. nitrous-oxide:NAD+ oxidoreductase (EC 1.7.1.14), encoded by NT26_RS17355 or NT26_RS17360. KEGG R02492.
- H2O + NO + Oxidized azurin ⇌ 2 H+ + Nitrite + Reduced azurin in the cytosol. nitric-oxide:oxidized azurin oxidoreductase (EC 1.7.2.1), encoded by NT26_RS17405 and NT26_RS03045. KEGG R00785.
- 3 NADH + 5 H+ + Nitrite → 2 H2O + 3 NAD + NH3 in the cytosol. ammonium-hydroxide:NADP+ oxidoreductase (EC 1.6.6.-, 1.7.1.15, 1.7.1.4), encoded by NT26_RS15340 and NT26_RS15335.
- 3 NADPH + 5 H+ + Nitrite → 2 H2O + 3 NADP + NH3 in the cytosol. Nitrite reductase (NAD(P)H) (EC 1.7.1.4), encoded by NT26_RS15340 or NT26_RS15335.
- H+ + H2CO3 ⇌ H2O + CO2 in the cytosol. carbonate hydro-lyase (carbon-dioxide-forming) (EC 4.2.1.1), encoded by NT26_RS18115. KEGG R00132.
- H+ + H2CO3 + Cyanate ⇌ CO2 + Carbamate in the cytosol. Cyanate C-N-lyase (EC 4.2.1.104), encoded by NT26_RS15320. KEGG R03546.
- 2 H+ + Carbamate ⇌ CO2 + NH3 in the cytosol. carbamate hydro-lyase (EC 3.5.1.110, 4.2.1.104), encoded by NT26_RS15320. KEGG R07316.

Subsystem: Nitrogen metabolism